Phenylalanine, tyrosine and tryptophan biosynthesis - Metallosphaera cuprina
KEGG pathway mcn00400
Organism: Metallosphaera cuprina (Prokaryotes > Archaea > Thermoproteota > Metallosphaera)
Derived from the reference map by orthology, which does not show that the pathway is active here.
Class: Metabolism > Amino acid metabolism

Tryptophan biosynthesis, chorismate => tryptophan (module M00023, complete in this genome):
(1) Chorismate => Anthranilate. Chorismate + Ammonia <=> Anthranilate + Pyruvate + H2O (R00985, EC 4.1.3.27). Catalysed by anthranilate synthase component I: Mcup_0541; anthranilate synthase component II: Mcup_0542. Alternatively: Chorismate + L-Glutamine <=> Anthranilate + Pyruvate + L-Glutamate (R00986, EC 4.1.3.27). Catalysed by anthranilate synthase component I: Mcup_0541; anthranilate synthase component II: Mcup_0542.
(2) Anthranilate <=> N-(5-Phospho-D-ribosyl)anthranilate. N-(5-Phospho-D-ribosyl)anthranilate + Diphosphate <=> Anthranilate + 5-Phospho-alpha-D-ribose 1-diphosphate (R01073, EC 2.4.2.18). Catalysed by anthranilate phosphoribosyltransferase: Mcup_0539.
(3) N-(5-Phospho-D-ribosyl)anthranilate <=> 1-(2-Carboxyphenylamino)-1-deoxy-D-ribulose 5-phosphate (R03509, EC 5.3.1.24). Catalysed by phosphoribosylanthranilate isomerase: Mcup_0540.
(4) 1-(2-Carboxyphenylamino)-1-deoxy-D-ribulose 5-phosphate <=> Indoleglycerol phosphate. 1-(2-Carboxyphenylamino)-1-deoxy-D-ribulose 5-phosphate <=> Indoleglycerol phosphate + CO2 + H2O (R03508, EC 4.1.1.48). Catalysed by indole-3-glycerol phosphate synthase: Mcup_0543.
(5) Indoleglycerol phosphate <=> L-Tryptophan. L-Serine + Indoleglycerol phosphate <=> L-Tryptophan + D-Glyceraldehyde 3-phosphate + H2O (R02722, EC 4.2.1.20). Catalysed by tryptophan synthase alpha chain: Mcup_0538; tryptophan synthase beta chain: Mcup_0537.

Shikimate pathway, phosphoenolpyruvate + erythrose-4P => chorismate (module M00022, partly present):
(1) Phosphoenolpyruvate + D-Erythrose 4-phosphate => 2-Dehydro-3-deoxy-D-arabino-heptonate 7-phosphate. Phosphoenolpyruvate + D-Erythrose 4-phosphate + H2O <=> 2-Dehydro-3-deoxy-D-arabino-heptonate 7-phosphate + Orthophosphate (R01826, EC 2.5.1.54). Catalysed by 3-deoxy-7-phosphoheptulonate synthase: Mcup_0407.
(2) 2-Dehydro-3-deoxy-D-arabino-heptonate 7-phosphate => 3-Dehydroquinate. 2-Dehydro-3-deoxy-D-arabino-heptonate 7-phosphate <=> 3-Dehydroquinate + Orthophosphate (R03083, EC 4.2.3.4). Catalysed by 3-dehydroquinate synthase: Mcup_0408.
(3) 3-Dehydroquinate <=> 3-Dehydroshikimate. 3-Dehydroquinate <=> 3-Dehydroshikimate + H2O (R03084, EC 4.2.1.10). Catalysed by 3-dehydroquinate dehydratase I: Mcup_0413.
(4) 3-Dehydroshikimate <=> Shikimate. Reaction R02413. No gene is listed for this step.
(5) Shikimate => Shikimate 3-phosphate. ATP + Shikimate <=> ADP + Shikimate 3-phosphate (R02412, EC 2.7.1.71). Catalysed by shikimate kinase: Mcup_0411.
(6) Shikimate 3-phosphate <=> 5-O-(1-Carboxyvinyl)-3-phosphoshikimate. Phosphoenolpyruvate + Shikimate 3-phosphate <=> Orthophosphate + 5-O-(1-Carboxyvinyl)-3-phosphoshikimate (R03460, EC 2.5.1.19). Catalysed by 3-phosphoshikimate 1-carboxyvinyltransferase: Mcup_0412.
(7) 5-O-(1-Carboxyvinyl)-3-phosphoshikimate => Chorismate. 5-O-(1-Carboxyvinyl)-3-phosphoshikimate <=> Chorismate + Orthophosphate (R01714, EC 4.2.3.5). Catalysed by chorismate synthase: Mcup_0410.

Phenylalanine biosynthesis, chorismate => phenylpyruvate => phenylalanine (module M00024, partly present):
(1) Chorismate <=> Prephenate (R01715, EC 5.4.99.5). Catalysed by chorismate mutase / prephenate dehydrogenase: Mcup_0406.
(2) Prephenate => Phenylpyruvate. Prephenate <=> Phenylpyruvate + H2O + CO2 (R01373, EC 4.2.1.51). Catalysed by prephenate dehydratase: Mcup_0012.
(3) Phenylpyruvate <=> L-Phenylalanine. L-Phenylalanine + 2-Oxoglutarate <=> Phenylpyruvate + L-Glutamate (R00694, EC 2.6.1.1, 2.6.1.9). Catalysed by aspartate aminotransferase: Mcup_0544; histidinol-phosphate aminotransferase: Mcup_0342.

Tyrosine biosynthesis, chorismate => HPP => tyrosine (module M00025, partly present):
(1) Chorismate <=> Prephenate. Reaction R01715 (Mcup_0406), as in step 1 of module M00024.
(2) Prephenate <=> 3-(4-Hydroxyphenyl)pyruvate. Prephenate + NAD+ <=> 3-(4-Hydroxyphenyl)pyruvate + CO2 + NADH + H+ (R01728, EC 1.3.1.12). Catalysed by chorismate mutase / prephenate dehydrogenase: Mcup_0406.
(3) 3-(4-Hydroxyphenyl)pyruvate <=> L-Tyrosine. L-Tyrosine + 2-Oxoglutarate <=> 3-(4-Hydroxyphenyl)pyruvate + L-Glutamate (R00734, EC 2.6.1.1, 2.6.1.9). Catalysed by aspartate aminotransferase: Mcup_0544; histidinol-phosphate aminotransferase: Mcup_0342.

Further reactions:
- L-Arogenate => L-Phenylalanine. L-Arogenate <=> L-Phenylalanine + H2O + CO2 (R00691, EC 4.2.1.51). Catalysed by prephenate dehydratase: Mcup_0012.
- Indoleglycerol phosphate <=> Indole. Indoleglycerol phosphate <=> Indole + D-Glyceraldehyde 3-phosphate (R02340, EC 4.2.1.20). Catalysed by tryptophan synthase alpha chain: Mcup_0538; tryptophan synthase beta chain: Mcup_0537.
- Indole => L-Tryptophan. L-Serine + Indole <=> L-Tryptophan + H2O (R00674, EC 4.2.1.20). Catalysed by tryptophan synthase alpha chain: Mcup_0538; tryptophan synthase beta chain: Mcup_0537.

Modules complete in this genome:
- Tryptophan biosynthesis, chorismate => tryptophan (M00023)
